# Human immunodeficiency virus 1 infection - Rhinolophus ferrumequinum (greater horseshoe bat)
KEGG pathway rfq05170
Organism: Rhinolophus ferrumequinum (greater horseshoe bat) (Eukaryotes > Animals > Mammals > Chiroptera)
Derived from the reference map by orthology, which does not show that the pathway is active here.
Class: Human Diseases > Infectious disease: viral

Human immunodeficiency virus type 1 (HIV-1) , the causative agent of AIDS (acquired immunodeficiency syndrome), is a lentivirus belonging to the Retroviridae family. The primary cell surface receptor for HIV-1, the CD4 protein, and the co-receptor for HIV-1, either CCR5 or CXCR4, are found on macrophages and T lymphocytes. At the earliest step, sequential binding of virus envelope (Env) glycoprotein gp120 to CD4 and the co-receptor CCR5 or CXCR4 facilitates HIV-1 entry and has the potential to trigger critical signaling that may favor viral replication. At advanced stages of the disease, HIV-1 infection results in dramatic induction of T-cell (CD4+ T and CD8+ T cell) apoptosis both in infected and uninfected bystander T cells, a hallmark of HIV-1 pathogenesis. On the contrary, macrophages are resistant to the cytopathic effect of HIV-1 and produce virus for longer periods of time.

Interactions and regulation (reference wiring, genes placed by orthology):
* Key: -> activation, -| inhibition, => induced expression, =| repressed expression, --- binding, -+- dissociation, ..> indirect effect, -/- lost interaction, ... state change.
* FBXW11 group (FBXW11, BTRC, SKP1, CUL1, RBX1, 117034454 [SKP1], 117036135 [SKP1]) -| CD4 (ubiquitination)
* CXCR4 -> GNAI1 group (GNAI1, GNAI3, GNAI2, GNAO1); GNAQ/GNA11; GNB1 group (GNB1, GNB2, GNB3, GNB4, GNB5, GNG2, GNG3, GNG4, GNG5, GNG7, GNG8, GNG10, GNG11, GNG12, GNG14, GNG13, GNGT1, GNGT2, 117013994 [GNG5])
* CXCR4 -> TNF (indirect effect)
* GNAI1 group -> PIK3CD group (PIK3CD, PIK3CA, PIK3CB, PIK3R1, PIK3R3, PIK3R2)
* PIK3CD group -> PTK2; HRAS group (HRAS, KRAS, NRAS, 117013636 [HRAS])
* PIK3CD group -> Phosphatidylinositol-3,4,5-trisphosphate
* Phosphatidylinositol-3,4,5-trisphosphate -> AKT3/AKT1/AKT2
* AKT3/AKT1/AKT2 -| BAD (phosphorylation)
* AKT3/AKT1/AKT2 -> MTOR; NFKB1/RELA (indirect effect)
* MTOR -> RPS6KB1/RPS6KB2 (phosphorylation)
* NFKB1/RELA -> FOS/JUN (indirect effect)
* PTK2 -> PTK2B
* PTK2B --- PXN; CRK/CRKL
* HRAS group -> RAF1
* RAF1 -> MAP2K1/MAP2K2 (phosphorylation)
* MAP2K1/MAP2K2 -> MAPK1 (phosphorylation)
* GNAQ/GNA11 -> PLCG1/PLCG2
* PLCG1/PLCG2 -> D-myo-Inositol 1,4,5-trisphosphate; Diacylglycerol
* Diacylglycerol -> PRKCA/PRKCB/PRKCG (indirect effect)
* D-myo-Inositol 1,4,5-trisphosphate -> ITPR1/ITPR2/ITPR3
* TNF -> TNFRSF1B
* TNFRSF1B -| BCL2L1 (indirect effect)
* GNB1 group -> RAC1/RAC2/RAC3
* RAC1/RAC2/RAC3 -> PAK1 group (PAK1, PAK2, PAK3, PAK4, PAK5, PAK6)
* PAK1 group -> LIMK1/LIMK2
* LIMK1/LIMK2 -> CFL2/CFL1
* CCR5 -> GNAI1 group; GNAQ/GNA11; GNB1 group
* CCR5 -> TNF (indirect effect)
* Calcium cation -> CALM1 group (CALM1, CALML4, CALML6, CALM2, CALM3, 117013546 [CALM], 117019182 [CALM], 117019237 [CALM]); PRKCA/PRKCB/PRKCG
* CALM1 group --- PPP3CA group (PPP3CA, PPP3CB, PPP3CC, PPP3R2, PPP3R1)
* PPP3CA group -> NFATC1 group (NFATC1, NFATC2, NFATC3, NFATC4) (dephosphorylation)
* TLR2 -> MYD88
* MYD88 -> the complex of IRAK1 + IRAK4
* the complex of IRAK1 + IRAK4 -> TRAF6
* TRAF6 -> the complex of MAP3K7 + TAB1 + TAB2
* the complex of MAP3K7 + TAB1 + TAB2 -> CHUK/IKBKB/IKBKG
* the complex of MAP3K7 + TAB1 + TAB2 -> MAPK1; MAPK14 group (MAPK14, MAPK13, MAPK11, MAPK12); MAPK9 group (MAPK9, MAPK10, MAPK8, 117026302 [JNK]) (indirect effect)
* MAPK14 group -> FOS/JUN
* FOS/JUN => TNF
* TLR4 -> MYD88
* NFKB1/RELA => 117032089 [IFNA]/117032090 [IFNA]; IFNB1; TNF
* CGAS -> Cyclic GMP-AMP
* Cyclic GMP-AMP -> STING1
* STING1 -> TBK1
* TBK1 -> IRF3 (phosphorylation)
* IRF3 => 117032089 [IFNA]/117032090 [IFNA]; IFNB1; SAMHD1; BST2
* TNF -> TNFRSF1A
* TNFRSF1A -> the complex of RIPK1 + TRADD + TRAF5; the complex of FADD + TRADD
* the complex of FADD + TRADD -> CASP8
* CASP8 -> CASP3; BID
* BID -> BAX; BAK1
* BAK1 -> 117012310 [CYC] group (117012310 [CYC], 117017381 [CYC], 117025500 [CYC], 117026373 [CYC], 117026697 [CYC], 117030474 [CYC])
* 117012310 [CYC] group -> CASP9
* CASP9 -> CASP3
* BAX -> 117012310 [CYC] group
* the complex of RIPK1 + TRADD + TRAF5 + TRAF2 -> CHUK/IKBKB/IKBKG; MAP2K3/MAP2K6/117018399 [MAP2K3]; MAP2K7
* MAP2K7 -> MAPK9 group (phosphorylation)
* MAPK9 group -> FOS/JUN
* MAP2K3/MAP2K6/117018399 [MAP2K3] -> MAPK14 group (phosphorylation)
* FASLG -> FAS
* FAS -> the complex of FADD + TRADD
* BAD -| BCL2
* BCL2 -| BAX; BAK1
* the complex of CUL4B/CUL4A + DDB1 + DCAF1 -> ATM/ATR (indirect effect)
* ATM/ATR -> CHEK1 (phosphorylation)
* CHEK1 -> WEE2/WEE1 (phosphorylation)
* CHEK1 -| CDC25C (phosphorylation)
* CDC25C -> CDK1/117033399 [CDK1] (dephosphorylation)
* WEE2/WEE1 -| CDK1/117033399 [CDK1] (phosphorylation)
* CD3E group (CD3E, CD3G, CD3D, CD247, 117017992 [TRBV]) -| FASLG (indirect effect)
* the complex of TAP1/TAP2 + TAPBP --- the complex of PDIA3 + CALR/117027070 [CALR]
* the complex of PDIA3 + CALR/117027070 [CALR] --- 117015736 [MHC1] group (117015736 [MHC1], 117016891 [MHC1], 117017037 [MHC1], 117017804 [MHC1], 117018545 [MHC1], 117018863 [MHC1], 117019974 [MHC1], 117020241 [MHC1], 117020242 [MHC1], 117020243 [MHC1], 117020244 [MHC1], 117020250 [MHC1], 117020264 [MHC1], 117020383 [MHC1])
* 117015736 [MHC1] group --- B2M
* 117015736 [MHC1] group ... 117015736 [MHC1] group
* 117015736 [MHC1] group --- AP1B1 group (AP1B1, AP1G2, AP1G1, AP1M2, AP1M1, AP1S2, AP1S1, AP1S3)

Genes:
* PIK3CD (117027443): phosphatidylinositol 4,5-bisphosphate 3-kinase catalytic subunit delta isoform isoform X1 [K00922; EC 2.7.1.153]
* PIK3CA (117035064): phosphatidylinositol 4,5-bisphosphate 3-kinase catalytic subunit alpha isoform [K00922; EC 2.7.1.153]
* PIK3CB (117037029): phosphatidylinositol 4,5-bisphosphate 3-kinase catalytic subunit beta isoform [K00922; EC 2.7.1.153]
* PLCG1 (117015909): 1-phosphatidylinositol 4,5-bisphosphate phosphodiesterase gamma-1 isoform X1 [K01116; EC 3.1.4.11]
* 117033399: LOW QUALITY PROTEIN: cyclin-dependent kinase 1-like [K02087; EC 2.7.11.22, 2.7.11.23]
* CDK1 (117036470): cyclin-dependent kinase 1 [K02087; EC 2.7.11.22, 2.7.11.23]
* BAD (117030073): bcl2-associated agonist of cell death [K02158]
* BAX (117034548): apoptosis regulator BAX isoform X1 [K02159]
* BCL2 (117011845): apoptosis regulator Bcl-2 [K02161]
* 117013546: calmodulin-1-like [K02183]
* 117019182: calmodulin-like [K02183]
* 117019237: calmodulin-like protein 3 [K02183]
* CALM1 (117022841): calmodulin-1 [K02183]
* CALML4 (117023064): LOW QUALITY PROTEIN: calmodulin-like protein 4 [K02183]
* CALML6 (117026472): calmodulin-like protein 6 [K02183]
* CALM2 (117033010): calmodulin-2 [K02183]
* CALM3 (117034856): calmodulin-3 [K02183]
* CASP3 (117021507): caspase-3 isoform X1 [K02187; EC 3.4.22.56]
* CHEK1 (117017223): serine/threonine-protein kinase Chk1 [K02216; EC 2.7.11.1]
* FADD (117030152): FAS-associated death domain protein [K02373]
* NFKB1 (117022439): nuclear factor NF-kappa-B p105 subunit isoform X1 [K02580]
* PIK3R1 (117024531): phosphatidylinositol 3-kinase regulatory subunit alpha isoform X1 [K02649]
* PIK3R3 (117027160): phosphoinositide-3-kinase regulatory subunit alpha/beta/delta [K02649]
* PIK3R2 (117038261): phosphatidylinositol 3-kinase regulatory subunit beta isoform X1 [K02649]
* PRKCA (117012818): protein kinase C alpha type isoform X1 [K02677; EC 2.7.11.13]
* 117013636: GTPase HRas-like [K02833]
* HRAS (117029835): LOW QUALITY PROTEIN: GTPase HRas [K02833]
* RIPK1 (117027041): receptor-interacting serine/threonine-protein kinase 1 [K02861; EC 2.7.11.1]
* SKP1 (117017062): S-phase kinase-associated protein 1 [K03094]
* 117034454: S-phase kinase-associated protein 1 [K03094]
* 117036135: S-phase kinase-associated protein 1-like [K03094]
* TNF (117020338): tumor necrosis factor [K03156]
* TNFRSF1A (117028184): tumor necrosis factor receptor superfamily member 1A [K03158]
* TRADD (117035237): tumor necrosis factor receptor type 1-associated DEATH domain protein isoform X1 [K03171]
* TRAF2 (117031652): TNF receptor-associated factor 2 [K03173; EC 2.3.2.27]
* TRAF6 (117030261): TNF receptor-associated factor 6 [K03175; EC 2.3.2.27]
* CUL1 (117018094): cullin-1 isoform X1 [K03347]
* FBXW11 (117016648): F-box/WD repeat-containing protein 11 isoform X1 [K03362]
* BTRC (117035968): F-box/WD repeat-containing protein 1A isoform X1 [K03362]
* RBX1 (117029081): E3 ubiquitin-protein ligase RBX1 [K03868; EC 2.3.2.32]
* ELOC (117034058): elongin-C [K03872]
* ELOB (117019481): elongin-B [K03873]
* 117025705: elongin-B [K03873]
* CCR5 (117036950): C-C chemokine receptor type 5 [K04180]
* CXCR4 (117026300): C-X-C chemokine receptor type 4 [K04189]
* GNG12 (117027381): guanine nucleotide-binding protein G(I)/G(S)/G(O) subunit gamma-12 [K04347]
* GNG14 (117038030): putative guanine nucleotide-binding protein G(I)/G(S)/G(O) subunit gamma-14 [K04347]
* PPP3CA (117022051): serine/threonine-protein phosphatase 2B catalytic subunit alpha isoform isoform X1 [K04348; EC 3.1.3.16]
* PPP3CB (117035970): LOW QUALITY PROTEIN: serine/threonine-protein phosphatase 2B catalytic subunit beta isoform [K04348; EC 3.1.3.16]
* PPP3CC (117037738): serine/threonine-protein phosphatase 2B catalytic subunit gamma isoform isoform X1 [K04348; EC 3.1.3.16]
* RAF1 (117037259): RAF proto-oncogene serine/threonine-protein kinase isoform X1 [K04366; EC 2.7.11.1]
* MAP2K1 (117022968): dual specificity mitogen-activated protein kinase kinase 1 [K04368; EC 2.7.12.2]
* MAP2K2 (117037633): dual specificity mitogen-activated protein kinase kinase 2 [K04369; EC 2.7.12.2]
* MAPK1 (117017296): mitogen-activated protein kinase 1 [K04371; EC 2.7.11.24]
* FOS (117024158): proto-oncogene c-Fos [K04379]
* FASLG (117014309): tumor necrosis factor ligand superfamily member 6 [K04389]
* FAS (117035725): tumor necrosis factor receptor superfamily member 6 isoform X1 [K04390]
* RAC1 (117016447): ras-related C3 botulinum toxin substrate 1 [K04392]
* CASP8 (117025976): caspase-8 [K04398; EC 3.4.22.61]
* CASP9 (117027311): caspase-9 isoform X1 [K04399; EC 3.4.22.62]
* TAB1 (117029047): TGF-beta-activated kinase 1 and MAP3K7-binding protein 1 isoform X1 [K04403]
* TAB2 (117020204): TGF-beta-activated kinase 1 and MAP3K7-binding protein 2 [K04404]
* PAK1 (117031245): serine/threonine-protein kinase PAK 1 isoform X1 [K04409; EC 2.7.11.1]
* PAK2 (117035676): serine/threonine-protein kinase PAK 2 [K04410; EC 2.7.11.1]
* MAP3K7 (117020162): mitogen-activated protein kinase kinase kinase 7 isoform X1 [K04427; EC 2.7.11.25]
* MAP2K7 (117037761): dual specificity mitogen-activated protein kinase kinase 7 isoform X1 [K04431; EC 2.7.12.2]
* MAP2K3 (117013305): dual specificity mitogen-activated protein kinase kinase 3 isoform X1 [K04432; EC 2.7.12.2]
* 117018399: dual specificity mitogen-activated protein kinase kinase 3 [K04432; EC 2.7.12.2]
* MAP2K6 (117013904): dual specificity mitogen-activated protein kinase kinase 6 isoform X1 [K04433; EC 2.7.12.2]
* CRK (117012945): adapter molecule crk isoform X1 [K04438]
* CRKL (117017506): crk-like protein [K04438]
* MAPK9 (117016634): mitogen-activated protein kinase 9 isoform X1 [K04440; EC 2.7.11.24]
* MAPK10 (117022220): mitogen-activated protein kinase 10 isoform X1 [K04440; EC 2.7.11.24]
* 117026302: mitogen-activated protein kinase 8-like [K04440; EC 2.7.11.24]
* MAPK8 (117035933): mitogen-activated protein kinase 8 isoform X1 [K04440; EC 2.7.11.24]
* MAPK14 (117016461): mitogen-activated protein kinase 14 isoform X1 [K04441; EC 2.7.11.24]
* MAPK13 (117020595): mitogen-activated protein kinase 13 [K04441; EC 2.7.11.24]
* MAPK11 (117029085): mitogen-activated protein kinase 11 isoform X1 [K04441; EC 2.7.11.24]
* MAPK12 (117029232): mitogen-activated protein kinase 12 isoform X1 [K04441; EC 2.7.11.24]
* NFATC1 (117011750): nuclear factor of activated T-cells, cytoplasmic 1 isoform X1 [K04446]
* JUN (117027175): transcription factor AP-1 [K04448]
* AKT3 (117018458): RAC-gamma serine/threonine-protein kinase isoform X1 [K04456; EC 2.7.11.1]
* AKT1 (117023560): RAC-alpha serine/threonine-protein kinase isoform X1 [K04456; EC 2.7.11.1]
* AKT2 (117035083): RAC-beta serine/threonine-protein kinase [K04456; EC 2.7.11.1]
* CHUK (117036177): inhibitor of nuclear factor kappa-B kinase subunit alpha isoform X1 [K04467; EC 2.7.11.10]
* GNAO1 (117034411): guanine nucleotide-binding protein G(o) subunit alpha isoform X1 [K04534]
* GNB1 (117026721): guanine nucleotide-binding protein G(I)/G(S)/G(T) subunit beta-1 [K04536]
* GNB2 (117025270): guanine nucleotide-binding protein G(I)/G(S)/G(T) subunit beta-2 [K04537]
* GNB4 (117014467): guanine nucleotide-binding protein subunit beta-4 [K04538]
* GNB5 (117023601): guanine nucleotide-binding protein subunit beta-5 [K04539]
* GNG3 (117030010): guanine nucleotide-binding protein G(I)/G(S)/G(O) subunit gamma-3 [K04540]
* GNG4 (117018688): guanine nucleotide-binding protein G(I)/G(S)/G(O) subunit gamma-4 [K04541]
* 117013994: guanine nucleotide-binding protein G(I)/G(S)/G(O) subunit gamma-5-like [K04542]
* GNG5 (117026503): guanine nucleotide-binding protein G(I)/G(S)/G(O) subunit gamma-5 [K04542]
* GNG7 (117037607): guanine nucleotide-binding protein G(I)/G(S)/G(O) subunit gamma-7 [K04543]
* GNG8 (117035136): guanine nucleotide-binding protein G(I)/G(S)/G(O) subunit gamma-8 [K04544]
* GNG10 (117032086): guanine nucleotide-binding protein G(I)/G(S)/G(O) subunit gamma-10 [K04545]
* GNG11 (117012111): guanine nucleotide-binding protein G(I)/G(S)/G(O) subunit gamma-11 [K04546]
* GNG13 (117019395): guanine nucleotide-binding protein G(I)/G(S)/G(O) subunit gamma-13 [K04547]
* GNGT1 (117012455): guanine nucleotide-binding protein G(T) subunit gamma-T1 [K04548]
* GNGT2 (117013107): guanine nucleotide-binding protein G(I)/G(S)/G(O) subunit gamma-T2 [K04549]
* BCL2L1 (117015788): bcl-2-like protein 1 [K04570]
* GNAI1 (117012484): guanine nucleotide-binding protein G(i) subunit alpha-1 [K04630]
* GNAI3 (117014645): guanine nucleotide-binding protein G(i) subunit alpha [K04630]
* GNAI2 (117036905): guanine nucleotide-binding protein G(i) subunit alpha-2 [K04630]
* GNAQ (117031869): guanine nucleotide-binding protein G(q) subunit alpha [K04634]
* GNA11 (117037515): guanine nucleotide-binding protein subunit alpha-11 [K04635]
* RPS6KB1 (117013759): ribosomal protein S6 kinase beta-1 isoform X1 [K04688; EC 2.7.11.1]
* RPS6KB2 (117029822): ribosomal protein S6 kinase beta-2 isoform X1 [K04688; EC 2.7.11.1]
* BID (117028334): BH3-interacting domain death agonist [K04726]
* ATM (117030407): serine-protein kinase ATM isoform X1 [K04728; EC 2.7.11.1]
* MYD88 (117036629): myeloid differentiation primary response protein MyD88 isoform X1 [K04729]
* IRAK1 (117026337): interleukin-1 receptor-associated kinase 1 isoform X1 [K04730; EC 2.7.11.1]
* IRAK4 (117028994): interleukin-1 receptor-associated kinase 4 [K04733; EC 2.7.11.1]
* NFKBIA (117024116): NF-kappa-B inhibitor alpha [K04734]
* RELA (117030742): transcription factor p65 isoform X1 [K04735]
* ITPR1 (117037173): inositol 1,4,5-trisphosphate receptor type 1 isoform X1 [K04958]
* ITPR2 (117028439): inositol 1,4,5-trisphosphate receptor type 2 isoform X1 [K04959]
* ITPR3 (117020871): inositol 1,4,5-trisphosphate receptor type 3 [K04960]
* TNFRSF1B (117027578): tumor necrosis factor receptor superfamily member 1B [K05141]
* TBK1 (117028150): serine/threonine-protein kinase TBK1 isoform X1 [K05410; EC 2.7.11.10]
* IRF3 (117035039): interferon regulatory factor 3 isoform X1 [K05411]
* 117032089: interferon alpha-4-like [K05414]
* 117032090: interferon alpha-4-like [K05414]
* IFNB1 (117032413): interferon beta [K05415]
* TAP1 (117020460): antigen peptide transporter 1 [K05653; EC 7.4.2.14]
* TAP2 (117020489): antigen peptide transporter 2 [K05654; EC 7.4.2.14]
* PTK2 (117033640): focal adhesion kinase 1 isoform X1 [K05725; EC 2.7.10.2]
* PAK3 (117026883): serine/threonine-protein kinase PAK 3 [K05733; EC 2.7.11.1]
* PAK4 (117034873): serine/threonine-protein kinase PAK 4 [K05734; EC 2.7.11.1]
* PAK6 (117022765): serine/threonine-protein kinase PAK 6 [K05735; EC 2.7.11.1]
* PAK5 (117016309): serine/threonine-protein kinase PAK 5 [K05736; EC 2.7.11.1]
* LIMK1 (117025162): LIM domain kinase 1 isoform X1 [K05743; EC 2.7.11.1]
* LIMK2 (117017518): LIM domain kinase 2 isoform X1 [K05744; EC 2.7.11.1]
* PXN (117017469): paxillin [K05760]
* CFL2 (117023914): cofilin-2 isoform X1 [K05765]
* CFL1 (117030014): LOW QUALITY PROTEIN: cofilin-1 [K05765]
* PLCG2 (117034806): 1-phosphatidylinositol 4,5-bisphosphate phosphodiesterase gamma-2 [K05859; EC 3.1.4.11]
* CDC25C (117016695): M-phase inducer phosphatase 3 isoform X1 [K05867; EC 3.1.3.48]
* 117022183: LOW QUALITY PROTEIN: G2/mitotic-specific cyclin-B1-like [K05868]
* CCNB1 (117024444): G2/mitotic-specific cyclin-B1 [K05868]
* PTK2B (117037602): protein-tyrosine kinase 2-beta isoform X1 [K05871; EC 2.7.10.2]
* PPP3R2 (117032505): calcineurin subunit B type 2 [K06268]
* PPP3R1 (117033213): calcineurin subunit B type 1 isoform X1 [K06268]
* CD3D (117029810): T-cell surface glycoprotein CD3 delta chain [K06450]
* CD3E (117030447): T-cell surface glycoprotein CD3 epsilon chain [K06451]
* CD3G (117029892): T-cell surface glycoprotein CD3 gamma chain [K06452]
* CD247 (117014428): T-cell surface glycoprotein CD3 zeta chain isoform X1 [K06453]
* CD4 (117028935): T-cell surface glycoprotein CD4 [K06454]
* WEE2 (117018154): LOW QUALITY PROTEIN: wee1-like protein kinase 2 [K06632; EC 2.7.11.1]
* WEE1 (117030995): wee1-like protein kinase isoform X1 [K06632; EC 2.7.11.1]
* ATR (117014414): serine/threonine-protein kinase ATR isoform X1 [K06640; EC 2.7.11.1]
* BST2 (117037477): bone marrow stromal antigen 2 [K06731]
* 117015736: class I histocompatibility antigen, Gogo-B*0101 alpha chain-like [K06751]
* 117016891: H-2 class I histocompatibility antigen, Q8 alpha chain-like isoform X1 [K06751]
* 117017037: BOLA class I histocompatibility antigen, alpha chain BL3-7-like [K06751]
* 117017804: patr class I histocompatibility antigen, A-126 alpha chain-like [K06751]
* 117018545: popy Class I histocompatibility antigen, A-1 alpha chain-like [K06751]
* 117018863: patr class I histocompatibility antigen, A-126 alpha chain-like isoform X1 [K06751]
* 117019974: popy Class I histocompatibility antigen, A-1 alpha chain-like isoform X1 [K06751]
* 117020241: patr class I histocompatibility antigen, A-126 alpha chain-like [K06751]
* 117020242: class I histocompatibility antigen, Gogo-B*0102 alpha chain-like isoform X1 [K06751]
* 117020243: class I histocompatibility antigen, Gogo-B*0102 alpha chain-like isoform X1 [K06751]
* 117020244: class I histocompatibility antigen, Gogo-B*0103 alpha chain-like isoform X1 [K06751]
* 117020250: class I histocompatibility antigen, Gogo-B*0101 alpha chain-like [K06751]
* 117020264: HLA class I histocompatibility antigen, A alpha chain-like [K06751]
* 117020383: patr class I histocompatibility antigen, A-126 alpha chain-like isoform X1 [K06751]
* MTOR (117026614): serine/threonine-protein kinase mTOR [K07203; EC 2.7.11.1]
* IKBKB (117021384): inhibitor of nuclear factor kappa-B kinase subunit beta isoform X1 [K07209; EC 2.7.11.10]
* IKBKG (117020791): NF-kappa-B essential modulator isoform X1 [K07210]
* GNB3 (117028938): guanine nucleotide-binding protein G(I)/G(S)/G(T) subunit beta-3 [K07825]
* GNG2 (117023859): guanine nucleotide-binding protein G(I)/G(S)/G(O) subunit gamma-2 isoform X1 [K07826]
* KRAS (117028978): GTPase KRas isoform X1 [K07827]
* NRAS (117014672): GTPase NRas [K07828]
* RAC2 (117029121): ras-related C3 botulinum toxin substrate 2 [K07860]
* RAC3 (117012711): ras-related C3 botulinum toxin substrate 3 isoform X1 [K07861]
* B2M (117023740): beta-2-microglobulin [K08055]
* PDIA3 (117023729): protein disulfide-isomerase A3 [K08056; EC 5.3.4.1]
* 117027070: LOW QUALITY PROTEIN: calreticulin-like [K08057]
* CALR (117038294): calreticulin [K08057]
* TAPBP (117017304): TAP binding protein (tapasin) [K08058]
* 117012310: cytochrome c [K08738]
* 117017381: cytochrome c-like [K08738]
* 117025500: cytochrome c, testis-specific [K08738]
* 117026373: cytochrome c-like [K08738]
* 117026697: cytochrome c homolog [K08738]
* 117030474: cytochrome c [K08738]
* TRAF5 (117014270): TNF receptor-associated factor 5 [K09849]
* TLR2 (117037546): toll-like receptor 2 [K10159]
* TLR4 (117032253): toll-like receptor 4 [K10160]
* CUL4B (117020580): cullin-4B isoform X1 [K10609]
* CUL4A (117021316): cullin-4A isoform X1 [K10609]
* DDB1 (117029867): DNA damage-binding protein 1 [K10610]
* RNF7 (117037322): RING-box protein 2 isoform X1 [K10611]
* CUL5 (117030593): cullin-5 isoform X1 [K10612]
* 117017992: T-cell receptor beta chain V region [K10785]
* DCAF1 (117037263): DDB1- and CUL4-associated factor 1 isoform X1 [K11789; EC 2.7.11.1]
* AP1G2 (117023250): AP-1 complex subunit gamma-1 [K12391]
* AP1G1 (117034426): AP-1 complex subunit gamma-1 [K12391]
* AP1B1 (117017451): AP-1 complex subunit beta-1 [K12392]
* AP1M2 (117037686): AP-1 complex subunit mu [K12393]
* AP1M1 (117038176): AP-1 complex subunit mu [K12393]
* AP1S2 (117023622): AP-1 complex subunit sigma 1/2 [K12394]
* AP1S1 (117024423): AP-1 complex subunit sigma 1/2 [K12394]
* AP1S3 (117026365): AP-1 complex subunit sigma-3 [K12395]
* STING1 (117016402): stimulator of interferon genes protein isoform X1 [K12654]
* BAK1 (117020728): bcl-2 homologous antagonist/killer [K14021]
* NFATC2 (117016044): nuclear factor of activated T-cells, cytoplasmic 2 isoform X1 [K17332]
* NFATC3 (117035268): nuclear factor of activated T-cells, cytoplasmic 3 isoform X1 [K17333]
* NFATC4 (117024004): nuclear factor of activated T-cells, cytoplasmic 4 isoform X1 [K17334]
* CGAS (117020212): cyclic GMP-AMP synthase [K17834; EC 2.7.7.86]
* PRKCB (117019414): protein kinase C beta type isoform X1 [K19662; EC 2.7.11.13]
* PRKCG (117035150): protein kinase C gamma type [K19663; EC 2.7.11.13]
* CCNB2 (117022749): G2/mitotic-specific cyclin-B2 isoform X1 [K21770]
* CCNB3 (117034152): G2/mitotic-specific cyclin-B3 isoform X1 [K21771]
* SAMHD1 (117015857): deoxynucleoside triphosphate triphosphohydrolase SAMHD1 [K22544; EC 3.1.5.-]
* TAPBPL (117028186): tapasin-related protein [K28445]
